Riboflavin metabolism - Kangiella koreensis
KEGG pathway kko00740
Organism: Kangiella koreensis (Prokaryotes > Bacteria > other Gammaproteobacteria > Kangiella)
Derived from the reference map by orthology, which does not show that the pathway is active here.
Class: Metabolism > Metabolism of cofactors and vitamins

Riboflavin biosynthesis, plants and bacteria, GTP => riboflavin/FMN/FAD (module M00125, complete in this genome):
1. GTP => 2,5-Diamino-6-(5-phospho-D-ribosylamino)pyrimidin-4(3H)-one. GTP + 4 H2O <=> Formate + 2,5-Diamino-6-(5-phospho-D-ribosylamino)pyrimidin-4(3H)-one + 2 Orthophosphate (R00425, EC 3.5.4.25). Catalysed by GTP cyclohydrolase II: Kkor_0362; 3,4-dihydroxy 2-butanone 4-phosphate synthase / GTP cyclohydrolase II: Kkor_0473.
2. 2,5-Diamino-6-(5-phospho-D-ribosylamino)pyrimidin-4(3H)-one => 5-Amino-6-(5'-phosphoribosylamino)uracil. 2,5-Diamino-6-(5-phospho-D-ribosylamino)pyrimidin-4(3H)-one + H2O <=> 5-Amino-6-(5'-phosphoribosylamino)uracil + Ammonia (R03459, EC 3.5.4.26). Catalysed by diaminohydroxyphosphoribosylaminopyrimidine deaminase / 5-amino-6-(5-phosphoribosylamino)uracil reductase: Kkor_0471.
3. 5-Amino-6-(5'-phosphoribosylamino)uracil => 5-Amino-6-(5'-phospho-D-ribitylamino)uracil. 5-Amino-6-(5'-phospho-D-ribitylamino)uracil + NADP+ <=> 5-Amino-6-(5'-phosphoribosylamino)uracil + NADPH + H+ (R03458, EC 1.1.1.193). Catalysed by diaminohydroxyphosphoribosylaminopyrimidine deaminase / 5-amino-6-(5-phosphoribosylamino)uracil reductase: Kkor_0471.
4. 5-Amino-6-(5'-phospho-D-ribitylamino)uracil => 5-Amino-6-(1-D-ribitylamino)uracil. 5-Amino-6-(5'-phospho-D-ribitylamino)uracil + H2O <=> 5-Amino-6-(1-D-ribitylamino)uracil + Orthophosphate (R07280, EC 3.1.3.104). Catalysed by FMN hydrolase / 5-amino-6-(5-phospho-D-ribitylamino)uracil phosphatase: Kkor_0178.
5. New starting compound: D-Ribulose 5-phosphate => L-3,4-Dihydroxybutan-2-one 4-phosphate. D-Ribulose 5-phosphate <=> L-3,4-Dihydroxybutan-2-one 4-phosphate + Formate (R07281, EC 4.1.99.12). Catalysed by 3,4-dihydroxy 2-butanone 4-phosphate synthase / GTP cyclohydrolase II: Kkor_0473.
6. 5-Amino-6-(1-D-ribitylamino)uracil + L-3,4-Dihydroxybutan-2-one 4-phosphate => 6,7-Dimethyl-8-(D-ribityl)lumazine. 5-Amino-6-(1-D-ribitylamino)uracil + L-3,4-Dihydroxybutan-2-one 4-phosphate <=> 6,7-Dimethyl-8-(D-ribityl)lumazine + 2 H2O + Orthophosphate (R04457, EC 2.5.1.78). Catalysed by 6,7-dimethyl-8-ribityllumazine synthase: Kkor_0474.
7. 6,7-Dimethyl-8-(D-ribityl)lumazine => Riboflavin. 2 6,7-Dimethyl-8-(D-ribityl)lumazine <=> Riboflavin + 5-Amino-6-(1-D-ribitylamino)uracil (R00066, EC 2.5.1.9). Catalysed by riboflavin synthase: Kkor_0472.
8. Riboflavin => FMN. ATP + Riboflavin <=> ADP + FMN (R00549, EC 2.7.1.26). Catalysed by riboflavin kinase / FMN adenylyltransferase: Kkor_1665.
9. FMN => FAD. ATP + FMN <=> Diphosphate + FAD (R00161, EC 2.7.7.2). Catalysed by riboflavin kinase / FMN adenylyltransferase: Kkor_1665.

Further reactions:
- FMN => Riboflavin. FMN + H2O <=> Riboflavin + Orthophosphate (R00548, EC 3.1.3.102). Catalysed by FMN hydrolase / 5-amino-6-(5-phospho-D-ribitylamino)uracil phosphatase: Kkor_0178.
- Dimethylallyl phosphate + Reduced FMN => Prenylated FMNH2. Dimethylallyl phosphate + Reduced FMN <=> Prenylated FMNH2 + Orthophosphate (R11225, EC 2.5.1.129). Catalysed by flavin prenyltransferase: Kkor_0603.
- Dimethylallyl diphosphate => Dimethylallyl phosphate. Dimethylallyl diphosphate + H2O <=> Dimethylallyl phosphate + Orthophosphate (R12896, EC 3.6.1.-). Catalysed by ADP-ribose diphosphatase: Kkor_2011.

Modules complete in this genome:
- Riboflavin biosynthesis, plants and bacteria, GTP => riboflavin/FMN/FAD (M00125)
